EMBL GEMs marine actinobacterium PHSC20C1: Alternate Carbon Metabolism
Organism: marine actinobacterium PHSC20C1
65 reactions and 59 genes.
The model file names no subsystems; reactions are grouped by the subsystem or pathway that their identifiers have in BiGG, VMH, KEGG or MetaCyc, so a group may be only a fragment of its pathway.

reaction | equation | compartment | EC | gene rule | PMID
12PPDt: S-Propane-1,2-diol facilitated transport | (S)-Propane-1,2-diol [extracellular space] <-> (S)-Propane-1,2-diol [cytosol] | several | - | - | -
2HH24DDH1: 2hh24dd hydratase | H2O + 2-Hydroxyhepta-2-4-dienedioate -> 2,4-Dihydroxyhept-2-enedioate | cytosol | - | WP_009773674.1 | -
DHEDAA: 2,4-dihydroxyhept-2-ene-1,7-dioic acid aldolase | 2,4-Dihydroxyhept-2-enedioate -> Pyruvate + Succinic semialdehyde | cytosol | 4.1.2.52 | - | -
MCITL2: Methylisocitrate lyase | Methylisocitrate <-> Pyruvate + Succinate | cytosol | 4.1.3.30 | WP_009774108.1 | -
5DGLCNR: 5-dehydro-D-gluconate reductase | 5-Dehydro-D-gluconate + H+ + NADPH <-> D-Gluconate + NADP+ | cytosol | 1.1.1.69 | WP_009774149.1 | -
GNK: Gluconokinase | ATP + D-Gluconate -> 6-Phospho-D-gluconate + ADP + H+ | cytosol | 2.7.1.12 | WP_009774147.1 | -
A5PISO: Arabinose-5-phosphate isomerase | D-Ribulose 5-phosphate <-> D-Arabinose 5-phosphate | cytosol | 5.3.1.13 | - | -
AGDC: N-acetylglucosamine-6-phosphate deacetylase | N-Acetyl-D-glucosamine 6-phosphate + H2O -> Acetate + D-Glucosamine 6-phosphate | cytosol | 3.5.1.25 | WP_009773009.1 or WP_009773369.1 | -
G6PDA: Glucosamine-6-phosphate deaminase | D-Glucosamine 6-phosphate + H2O -> D-Fructose 6-phosphate + Ammonium | cytosol | 3.5.99.6 | WP_009773013.1 | -
M1PD: Mannitol-1-phosphate 5-dehydrogenase | D-Mannitol 1-phosphate + NAD+ <-> D-Fructose 6-phosphate + H+ + NADH | cytosol | 1.1.1.17 | WP_009773104.1 | -
MAN6PI: Mannose-6-phosphate isomerase | D-Mannose 6-phosphate <-> D-Fructose 6-phosphate | cytosol | 5.3.1.8 | WP_009772839.1 or WP_009774052.1 | -
ALDD19xr: Aldehyde dehydrogenase (phenylacetaldehyde, NAD) | H2O + NAD+ + Phenylacetaldehyde <-> 2 H+ + NADH + Phenylacetic acid | cytosol | 1.2.1.5 | WP_009773629.1 | -
ALDD3y: Aldehyde dehydrogenase (propanal, NADP) | H2O + NADP+ + Propanal -> 2 H+ + NADPH + Propionate (n-C3:0) | cytosol | - | WP_009774279.1 | -
PPAKr: Propionate kinase | ADP + Propanoyl phosphate <-> ATP + Propionate (n-C3:0) | cytosol | 2.7.2.15 | WP_009773997.1 | -
ALDD4: Aldehyde dehydrogenase (butanal, NAD) | Butanal + H2O + NAD+ -> Butyrate (n-C4:0) + 2 H+ + NADH | cytosol | - | WP_009771873.1 | -
ARGDr: Arginine deiminase | L-Arginine + H2O -> L-Citrulline + Ammonium | cytosol | 3.5.3.6 | WP_009773702.1 | -
CDGUNPD: 3,5-cyclic-nucleotide phosphodiesterase | H2O + Cyclic diguanosine monophosphate -> H+ + 5-Phosphoguanylyl(3->5)guanosine | cytosol | - | WP_009772821.1 or WP_009772928.1 | -
CYTDH: Cytidine hydrolase | Cytidine + H2O -> Cytosine + D-Ribose | cytosol | 3.2.2.8 | WP_009774060.1 | -
RBK: Ribokinase | ATP + D-Ribose -> ADP + H+ + Alpha-D-Ribose 5-phosphate | cytosol | 2.7.1.15 | WP_009771877.1 or WP_009772003.1 or WP_009773679.1 | -
DDGLK: 2-dehydro-3-deoxygluconokinase | 2-Dehydro-3-deoxy-D-gluconate + ATP -> 2-Dehydro-3-deoxy-D-gluconate 6-phosphate + ADP + H+ | cytosol | 2.7.1.45 | WP_009773516.1 | -
DRBK: Deoxyribokinase | ATP + Deoxyribose -> 2-Deoxy-D-ribose 5-phosphate + ADP + H+ | cytosol | 2.7.1.15 | WP_009773679.1 | -
DRPA: Deoxyribose-phosphate aldolase | 2-Deoxy-D-ribose 5-phosphate -> Acetaldehyde + Glyceraldehyde 3-phosphate | cytosol | 4.1.2.4 | WP_009771872.1 | -
ALDD2x: Aldehyde dehydrogenase (acetaldehyde, NAD) | Acetaldehyde + H2O + NAD+ -> Acetate + 2 H+ + NADH | cytosol | 1.2.1.5 | WP_009771873.1 or WP_009772011.1 or WP_009773284.1 or WP_009774279.1 | -
ALDD2y: Aldehyde dehydrogenase (acetaldehyde, NADP) | Acetaldehyde + H2O + NADP+ -> Acetate + 2 H+ + NADPH | cytosol | 1.2.1.5 | WP_009774279.1 | -
FORCT: Formyl-CoA Transferase | Formyl-CoA + Oxalate <-> Formate + Oxalyl-CoA | cytosol | 2.8.3.16 | WP_009772007.1 or WP_009772315.1 or WP_009772321.1 | -
FRUK: Fructose-1-phosphate kinase | ATP + D-Fructose 1-phosphate -> ADP + D-Fructose 1,6-bisphosphate + H+ | cytosol | 2.7.1.56 | WP_009774129.1 | -
GALS3: A-galactosidase (melibiose) | H2O + Melibiose -> D-Galactose + D-Glucose | cytosol | 3.2.1.22 | WP_009772557.1 or WP_009773921.1 | -
GALKr: Galactokinase | ATP + D-Galactose <-> ADP + Alpha-D-Galactose 1-phosphate + H+ | cytosol | 2.7.1.6 | WP_009771742.1 or WP_009773933.1 | -
XYLI2: Xylose isomerase | D-Glucose <-> D-Fructose | cytosol | 5.3.1.5 | WP_009771691.1 | -
HEX7: Hexokinase (D-fructose:ATP) | ATP + D-Fructose -> ADP + D-Fructose 6-phosphate + H+ | cytosol | 2.7.1.4 | WP_009773014.1 | -
GLYK: Glycerol kinase | ATP + Glycerol -> ADP + Glycerol 3-phosphate + H+ | cytosol | 2.7.1.30 | WP_009772106.1 | -
HPYRRx: Hydroxypyruvate reductase (NADH) | H+ + Hydroxypyruvate + NADH -> (R)-Glycerate + NAD+ | cytosol | 1.1.1.81 | WP_009771679.1 or WP_009772715.1 | -
HPYRRy: Hydroxypyruvate reductase (NADPH) | H+ + Hydroxypyruvate + NADPH -> (R)-Glycerate + NADP+ | cytosol | 1.1.1.81 | WP_009771679.1 | -
HXCT: Acetyl-CoA:hexanoate-CoA transferase | Acetyl-CoA + Hexanoate (n-C6:0) -> Acetate + Hexanoyl-CoA (n-C6:0CoA) | cytosol | 2.8.3.8 | - | -
IDOND: L-idonate 5-dehydrogenase | 5-Dehydro-D-gluconate + H+ + NADH <-> L-Idonate + NAD+ | cytosol | 1.1.1.366 | WP_009774150.1 | -
IDOND2: L-indonate 5-dehydrogenase (NADP) | 5-Dehydro-D-gluconate + H+ + NADPH -> L-Idonate + NADP+ | cytosol | 1.1.1.264 | WP_009774150.1 | -
INOSR: Ketoinositol reductase | Myo-Inositol + NADP+ <-> H+ + NADPH + 2-Inosose | cytosol | - | WP_009773493.1 or WP_009773740.1 | -
MLTG5: Maltodextrin glucosidase (maltoheptaose) | H2O + Maltoheptaose -> D-Glucose + Maltohexaose | cytosol | 3.2.1.20 | WP_009772557.1 or WP_009773921.1 | -
MLTG4: Maltodextrin glucosidase (maltohexaose) | H2O + Maltohexaose -> D-Glucose + Maltopentaose | cytosol | 3.2.1.20 | WP_009772557.1 or WP_009773921.1 | -
MLTG3: Maltodextrin glucosidase (maltopentaose) | H2O + Maltopentaose -> D-Glucose + Maltotetraose | cytosol | 3.2.1.74 | WP_009772557.1 or WP_009773921.1 | -
MLTG2: Maltodextrin glucosidase (maltotetraose) | H2O + Maltotetraose -> D-Glucose + Maltotriose | cytosol | - | WP_009772557.1 or WP_009773921.1 | -
MLTG1: Maltodextrin glucosidase (maltotriose) | H2O + Maltotriose -> D-Glucose + Maltose | cytosol | 3.2.1.20 | WP_009772557.1 or WP_009773921.1 | -
MTI: Maltose trehalose isomerase | Trehalose <-> Maltose | cytosol | 5.4.99.16 | - | -
MMM: Methylmalonyl-CoA mutase | Succinyl-CoA -> (S)-Methylmalonyl-CoA | cytosol | - | - | -
PGLYCP: Phosphoglycolate phosphatase | 2-Phosphoglycolate + H2O -> Glycolate + Phosphate | cytosol | 3.1.3.18 | WP_009773625.1 | -
PGMT: Phosphoglucomutase | D-Glucose 1-phosphate <-> D-Glucose 6-phosphate | cytosol | 5.4.2.5 | WP_009772145.1 or WP_040800592.1 | -
TRE6PS: Alpha,alpha-trehalose-phosphate synthase (UDP-forming) | D-Glucose 6-phosphate + UDPglucose -> H+ + Alpha,alpha'-Trehalose 6-phosphate + UDP | cytosol | 2.4.1.15 | WP_009772783.1 | -
TRE6PH: Trehalose-6-phosphate hydrolase | H2O + Alpha,alpha'-Trehalose 6-phosphate -> D-Glucose 6-phosphate + D-Glucose | cytosol | 3.2.1.93 | - | -
PMANM: Phosphomannomutase | D-Mannose 1-phosphate <-> D-Mannose 6-phosphate | cytosol | 5.4.2.8 | WP_009772830.1 or WP_009773084.1 or WP_009774066.1 | -
MN6PP: Mannose 6-phosphate phosphatase | H2O + D-Mannose 6-phosphate -> D-Mannose + Phosphate | cytosol | - | WP_040800029.1 | -
HEX4: Hexokinase (D-mannose:ATP) | ATP + D-Mannose -> ADP + H+ + D-Mannose 6-phosphate | cytosol | 2.7.1.7 | WP_009773014.1 | -
POR3b: Pyruvate synthase | 2-Oxobutanoate + CoA + Ferredoxin (oxidized form 4:2) <-> CO2 + H+ + Propanoyl-CoA + Ferredoxin (reduced form 4:2) | cytosol | - | - | -
VOR3b: 3-methyl-2-oxopentanoate dehydrogenase (ferredoxin) | (S)-3-Methyl-2-oxopentanoate + CoA + Ferredoxin (oxidized form 4:2) <-> CO2 + H+ + 2-Methylbutanoyl-CoA + Ferredoxin (reduced form 4:2) | cytosol | - | - | -
MCITS: 2-methylcitrate synthase | H2O + Oxaloacetate + Propanoyl-CoA -> 2-Methylcitrate + CoA + H+ | cytosol | 2.3.3.5 | - | -
MCITD: 2-methylcitrate dehydratase | 2-Methylcitrate -> Cis-2-Methylaconitate + H2O | cytosol | 4.2.1.79 | WP_009774107.1 | -
MICITDr: 2-methylisocitrate dehydratase | Cis-2-Methylaconitate + H2O <-> Methylisocitrate | cytosol | 4.2.1.99 | - | -
PTA2: Phosphate acetyltransferase | Phosphate + Propanoyl-CoA -> CoA + Propanoyl phosphate | cytosol | 2.3.1.8 | - | -
RMI: L-rhamnose isomerase | L-Rhamnose <-> L-Rhamnulose | cytosol | 5.3.1.14 | WP_009773742.1 | -
RMK: Rhamnulokinase | ATP + L-Rhamnulose -> ADP + H+ + L-Rhamnulose 1-phosphate | cytosol | 2.7.1.5 | WP_009773731.1 | -
RMPA: Rhamnulose-1-phosphate aldolase | L-Rhamnulose 1-phosphate <-> Dihydroxyacetone phosphate + L-Lactaldehyde | cytosol | 4.1.2.19 | - | -
LCADi: Lactaldehyde dehydrogenase | H2O + L-Lactaldehyde + NAD+ -> 2 H+ + L-Lactate + NADH | cytosol | 1.2.1.22 | WP_009771873.1 | -
UDPG4E: UDPglucose 4-epimerase | UDPglucose <-> UDPgalactose | cytosol | 5.1.3.2 | WP_009771744.1 or WP_009771876.1 or WP_009772843.1 or WP_009772996.1 or WP_009773816.1 or WP_009774104.1 | -
URIH: Uridine hydrolase | H2O + Uridine -> D-Ribose + Uracil | cytosol | 3.2.2.3 | WP_009774060.1 | -
XYLI1: Xylose isomerase | D-Xylose <-> D-Xylulose | cytosol | 5.3.1.5 | WP_009771691.1 | -
XYLK: Xylulokinase | ATP + D-Xylulose -> ADP + H+ + D-Xylulose 5-phosphate | cytosol | 2.7.1.17 | WP_009771690.1 | -